Organism: Rattus norvegicus

Inferred computationally, by protein orthology, from the curated human pathway; names of forms and residue numbers follow that pathway's proteins.

Steps in order:

1. SUCLG1/A2 cleaves succinyl-CoA
Inputs: Pi + SUCC-CoA + ADP
Outputs: ATP + SUCCA + CoA
Takes place in: mitochondrial matrix
Enzyme or catalyst: SUCLA2:SUCLG1, succinate-CoA ligase (ADP-forming) activity (EC 6.2.1.5)
Where:
  SUCC-CoA = succinyl-CoA(5-)
  SUCCA = succinate(2-)
  CoA = coenzyme A(4-)
  SUCLA2:SUCLG1 = complex of SUCLA2:Mg2+, SUCLG1
  SUCLA2:Mg2+ = complex of SUCLA2, Mg2+
Evidence (PubMed): 15877282, 10727444, 9765291, 9765290, 15234968, 33230783, 13181903
Follows, from another pathway: MUT isomerises L-MM-CoA to SUCC-CoA; OGDH dimer decarboxylates 2-OG
Leads to: step 3

2. SUCLG1/G2 cleaves succinyl-CoA
Inputs: Pi + GDP + SUCC-CoA
Outputs: SUCCA + GTP + CoA
Takes place in: mitochondrial matrix
Enzyme or catalyst: SUCLG1:SUCLG2, succinate-CoA ligase (GDP-forming) activity (EC 6.2.1.4)
Where:
  SUCLG1:SUCLG2 = complex of SUCLG1, SUCLG2:Mg2+
  SUCLG2:Mg2+ = complex of SUCLG2, Mg2+
Evidence (PubMed): 17668387, 10727444, 9765291, 9765290, 15234968, 33230783, 13181903
Follows, from another pathway: MUT isomerises L-MM-CoA to SUCC-CoA; OGDH dimer decarboxylates 2-OG
Leads to: step 3

3. Succinate + Q10 => Fumarate + Q10H2
Inputs: CoQ [mitochondrial inner membrane] + SUCCA [mitochondrial matrix]
Outputs: CoQH2 [mitochondrial inner membrane] + FUMA [mitochondrial matrix]
Enzyme or catalyst: SDH complex [mitochondrial inner membrane], succinate dehydrogenase (quinone) activity (EC 1.3.5.1)
Inhibitors (-): TRAP1 [mitochondrial matrix] | itaconate [mitochondrial matrix]
Where:
  CoQ = coenzyme Q10
  CoQH2 = ubiquinol-10
  FUMA = fumarate(2-)
  SDH complex = complex of SDHC:SDHD:heme b, SDHB:2Fe-2S:3Fe-4S:4Fe-4S, FAD-SDHA (Sdha)
  SDHC:SDHD:heme b = complex of SDHD, SDHC, HBUT, heme b
  HBUT = 4-hydroxybutyrate
  SDHB:2Fe-2S:3Fe-4S:4Fe-4S = complex of 2Fe-2S, 4Fe-4S, SDHB, 3Fe-4S
  FAD-SDHA (Sdha): with 1'-(8alpha-FAD)-L-histidine at 99
Evidence (PubMed): 14946179, 15987702, 23747254, 27374498, 30844107, 17182618, 16143825, 25564869, 14249115, 27189937, 15652751, 23564345
Follows, from another pathway: ALDH5A1 dehydrogenates SUCCSA to SUCCA; SDHA:SDHB binds to SDHC:SDHD
Leads to: step 4

4. fumarate + H2O => (S)-malate
Inputs: H2O + FUMA
Outputs: MAL
Takes place in: mitochondrial matrix
Enzyme or catalyst: FH tetramer, fumarate hydratase activity (EC 4.2.1.2)
Where:
  MAL = (S)-malate(2-)
  FH tetramer = complex of 4 FH
Evidence (PubMed): 8200987, 30761759, 37512586, 33058874
Leads to: step 5
Leads on, in another pathway, to: SLC25A10 mediates exchange of malate and phosphate; ME3 tetramer decarboxylates MAL to PYR; ME2 tetramer decarboxylates MAL to PYR

5. MDH2 dimer dehydrogenates MAL
Inputs: NAD + MAL
Outputs: NADH + H+ + OA
Takes place in: mitochondrial matrix
Enzyme or catalyst: MDH2 dimer, L-malate dehydrogenase (NAD+) activity (active unit: MDH2 {palmitoylated-L-cysteine at 138}) (EC 1.1.1.37)
Where:
  OA = oxaloacetate(2-)
  MDH2 dimer = complex of 2 MDH2 {palmitoylated-L-cysteine at 138}
Evidence (PubMed): 9792106, 16740313, 36139014, 35366151, 36420423
Follows, from another pathway: SLC25A11 exchanges 2-OG and MAL
Leads to: step 6
Leads on, in another pathway, to: OGDH dimer decarboxylates 2-OG; GOT2 transaminates OA and L-Glu; FAHD1 dimer hydrolyses OA to PYR; NADH enters the respiratory chain at Complex I

6. CS acetylates OA to citrate
Inputs: H2O + Ac-CoA + OA
Outputs: Citrate + H+ + CoA
Takes place in: mitochondrial matrix
Enzyme or catalyst: N6,N6,N6-trimethyl-K395-CS dimer, obsolete citrate (Si)-synthase activity (EC 2.3.3.1)
Where:
  Ac-CoA = acetyl-CoA(4-)
  N6,N6,N6-trimethyl-K395-CS dimer = complex of 2 N6,N6,N6-trimethyl-K395-CS (Cs)
  N6,N6,N6-trimethyl-K395-CS (Cs): with N6,N6,N6-trimethyl-L-lysine at 395
Evidence (PubMed): 34548590, 28887308, 9809442, 6824331, 9792662, 25537779
Follows, from another pathway: PC carboxylates PYR to OA; 2-methyl-3-oxobutanoyl-CoA + CoA => acetyl-CoA + propanoyl-CoA
Leads to: step 7
Leads on, in another pathway, to: DLST transfers succinyl to CoA; SLC25A1 exchanges CIT and MAL

7. ACO2 isomerizes citrate
Inputs: Citrate
Outputs: ISCIT
Takes place in: mitochondrial matrix
Enzyme or catalyst: ACO2:4Fe-4S, aconitate hydratase activity (EC 4.2.1.3)
Inhibitors (-): ACO2:3Fe-4S
Where:
  ISCIT = D-threo-isocitrate(3-)
  ACO2:4Fe-4S = complex of (4Fe-4S)(2+), ACO2
  (4Fe-4S)(2+) = tetra-mu3-sulfido-tetrairon(2+)
  ACO2:3Fe-4S = complex of (3Fe-4S)(1+), ACO2
  (3Fe-4S)(1+) = Fe3S4 iron-sulfur cluster
Evidence (PubMed): 1946331, 34354088, 1052766
Leads to: step 10, step 8

8. IDH2 dimer decarboxylates isocitrate
Inputs: ISCIT + NADP+
Outputs: CO2 + 2OG + NADPH
Takes place in: mitochondrial matrix
Enzyme or catalyst: IDH2 dimer, isocitrate dehydrogenase (NADP+) activity (EC 1.1.1.42)
Inhibitors (-): AcK-IDH2 dimer
Where:
  2OG = 2-oxoglutarate(2-)
  IDH2 dimer = complex of 2 Mn2+, 2 IDH2
  AcK-IDH2 dimer = complex of 2 AcK-IDH2 (Idh2)
  AcK-IDH2 (Idh2): with N6-acetyl-L-lysine at 413
Evidence (PubMed): 20847235, 18806796, 11278619, 12207025, 18914071, 14832224
Leads to: step 9
Leads on, in another pathway, to: RHAG transports CO2 from extracellular region to cytosol; OGDH dimer decarboxylates 2-OG; H2O + CO2 -> H+ + HCO3-; AQP1 tetramer transports CO2 from extracellular region to cytosol; Carbonic anhydrase hydrates carbon dioxide (cytosol); Carbonic anhydrase hydrates carbon dioxide (mitochondria); Carbonic anhydrase hydrates carbon dioxide (plasma membrane)

9. NNT dimer transfers proton from NADPH to NAD+
Inputs: NAD [mitochondrial matrix] + H+ [mitochondrial intermembrane space] + NADPH [mitochondrial matrix]
Outputs: NADH [mitochondrial matrix] + H+ [mitochondrial matrix] + NADP+ [mitochondrial matrix]
Enzyme or catalyst: NNT dimer [mitochondrial inner membrane], NAD(P)+ transhydrogenase (Si-specific) activity (EC 1.6.1.1)
Where:
  NNT dimer = complex of 2 NNT
Evidence (PubMed): 8616157, 10673423, 2005110, 34155914, 31462775
Leads to: step 8
Leads on, in another pathway, to: OGDH dimer decarboxylates 2-OG; NADH enters the respiratory chain at Complex I

10. IDH3 complex decarboxylates isocitrate
Inputs: NAD + ISCIT
Outputs: NADH + CO2 + 2OG
Takes place in: mitochondrial matrix
Enzyme or catalyst: IDH3 octamer, isocitrate dehydrogenase (NAD+) activity (active unit: IDH3A) (EC 1.1.1.41)
Activated by: ADP
Inhibitors (-): ATP | NADH
Where:
  IDH3 octamer = complex of 2 IDH3 complex
  IDH3 complex = complex of IDH3G, 2 Mn2+, 2 IDH3A, IDH3B
Evidence (PubMed): 33349631, 4336621, 14555658, 17432878, 16737955, 18806796, 20435888
Leads on, in another pathway, to: RHAG transports CO2 from extracellular region to cytosol; OGDH dimer decarboxylates 2-OG; H2O + CO2 -> H+ + HCO3-; AQP1 tetramer transports CO2 from extracellular region to cytosol; Carbonic anhydrase hydrates carbon dioxide (cytosol); Carbonic anhydrase hydrates carbon dioxide (mitochondria); NADH enters the respiratory chain at Complex I; Carbonic anhydrase hydrates carbon dioxide (plasma membrane)

Participating genes (sub-pathways included) (33): AC132020.1, Acat1, Aco2, Cs, Dld, Dlst, Fh, Fxn, Idh2, Idh3a, Idh3b, Idh3g, Isca1, Isca2, Iscu, Kgd4, Lyrm4, Mdh2, Nfs1, Nnt, Ogdh, Sdha, Sdhaf1, Sdhaf2, Sdhaf3, Sdhb, Sdhc, Sdhd, Sirt3, Sucla2, Suclg1, Suclg2, Trap1

These steps make up the pathway: Citric acid cycle (TCA cycle)
Reactome R-RNO-71403; GO: tricarboxylic acid cycle (GO:0006099)

Part of: Aerobic respiration and respiratory electron transport
Child pathways:
- Succinyl-CoA Biosynthesis
- Maturation of TCA enzymes and regulation of TCA cycle

Evidence (PubMed): 16747180, 6773467, 15987702, 30844107, 33321098, 34884868, 16746585, 27049945